MapMan bin: Enzyme classification > EC_1 oxidoreductases > EC_1.10 oxidoreductase acting on diphenol or related substance as donor
Species: Aegilops tauschii
Database: MapMan bin assignment (PLAZA 5.0)
Identifier: 50.1.10
Parent bin: Enzyme classification > EC_1 oxidoreductases

Genes assigned to this bin (40):
AET2Gv20480900, AET1Gv20722700, AET5Gv21171600, AET3Gv20820700, AET3Gv21002000, AET1Gv20225900, AET1Gv20064500, AET1Gv20100200, AET6Gv20143200, AET3Gv20770000, AET7Gv20895400, AET1Gv20102400, AET7Gv20455000, AET6Gv20755600, AET6Gv20926500, AET5Gv20668000, AET5Gv20388300, AET4Gv20069600, AET3Gv20785300, AET7Gv20455500, AET6Gv20926900, AET7Gv21124400, AET3Gv20187600, AET1Gv20427500, AET5Gv20476500,
AET6Gv20755300, AET0Gv20121700, AET3Gv20820800, AET2Gv20584200, AET5Gv20667900, AET3Gv20064300, AET2Gv20601600, AET3Gv20381200, AET6Gv20143800, AET5Gv20082000, AET7Gv20754600, AET5Gv21146600, AET4Gv20497700, AET2Gv20902100, AET3Gv21002200
